# RNA degradation - Alteromonas algae
KEGG pathway aale03018
Organism: Alteromonas algae (Prokaryotes > Bacteria > other Gammaproteobacteria > Alteromonas)
Genes are placed on KEGG's reference pathway by orthology. The organism may not use every step.
Only part of this genome's gene assignments is listed here.
Class: Genetic Information Processing > Folding, sorting and degradation

Genes:
ppk1 (ACOJRU_03615): polyphosphate kinase [K00937; EC 2.7.4.1]
pnp (ACOJRU_09720): polyribonucleotide nucleotidyltransferase [K00962; EC 2.7.7.8]
eno (ACOJRU_04070): enolase 1/2/3 [K01689; EC 4.2.1.11]
rho (ACOJRU_02195): transcription termination factor Rho [K03628]
hfq (ACOJRU_16170): host factor-I protein [K03666]
rhlB (ACOJRU_02185): ATP-dependent RNA helicase RhlB [K03732; EC 5.6.2.7]
dnaK (ACOJRU_06530): molecular chaperone DnaK [K04043]
groL (ACOJRU_16675): chaperonin GroEL [K04077; EC 5.6.1.7]
ACOJRU_02795: DEAD/DEAH box helicase [K05592; EC 5.6.2.7]
rne (ACOJRU_07550): ribonuclease E [K08300; EC 3.1.26.12]
rppH (ACOJRU_02715): putative (di)nucleoside polyphosphate hydrolase [K08311; EC 3.6.1.-]
ACOJRU_12940: DEAD/DEAH box helicase [K11927; EC 5.6.2.7]
rnr (ACOJRU_15380): ribonuclease R [K12573; EC 3.1.13.1]
